Methionine Metabolism in Entomoplasma somnilux ATCC 49194
Subsystem of EMBL GEMs Entomoplasma somnilux ATCC 49194, a genome-scale metabolic model of Entomoplasma somnilux ATCC 49194. It holds 6 reactions and 4 genes.
The model file names no subsystems; reactions are grouped by the subsystem or pathway that their identifiers have in BiGG, VMH, KEGG or MetaCyc, so a group may be only a fragment of its pathway.

1. Methionine adenosyltransferase, EC 2.5.1.6
   ATP + H2O + L-Methionine → S-Adenosyl-L-methionine + Phosphate + Diphosphate  (cytosol)
   Genes: WP_024863694.1

2. Cytosine 5 methyltransferase, EC 2.1.1.37
   S-Adenosyl-L-methionine + Cytosine ⇌ S-Adenosyl-L-homocysteine + H+ + 5-Methylcytosine  (cytosol)
   Genes: WP_024863241.1

3. Adenosylhomocysteinase, EC 3.3.1.1
   S-Adenosyl-L-homocysteine + H2O ⇌ Adenosine + L-Homocysteine  (cytosol)

4. Cystathionine beta synthase, EC 4.2.1.22
   L-Homocysteine + L-Serine → L-Cystathionine + H2O  (cytosol)

5. Cystathionine b-lyase, EC 4.4.1.8
   L-Cystathionine + H2O → L-Homocysteine + Ammonium + Pyruvate  (cytosol)
   Genes: WP_024863231.1

6. S-adenosylhomocysteine nucleosidase, EC 3.2.2.9
   S-Adenosyl-L-homocysteine + H2O → Adenine + S-Ribosyl-L-homocysteine  (cytosol)
   Genes: WP_024863237.1